CTP biosynthesis via de novo pathway in Herbihabitans rhizosphaerae

Class: Pyrimidine metabolism. Proteins placed by automatic annotation (unreviewed entries).

Sub-pathway: UDP from UMP (UMPK route)
Step 1 of 1: UMP kinase (EC 2.7.4.22). Genes: pyrH (EV193_10829, A0A4Q7KID6)
  UMP + ATP = UDP + ADP [RHEA:24400]

Sub-pathway: CTP from UDP
Step 2 of 2: CTP synthase (glutamine hydrolyzing) (EC 6.3.4.2). Genes: pyrG (EV193_12022, A0A4Q7KAV5)
  UTP + L-glutamine + ATP + H2O = CTP + L-glutamate + ADP + phosphate + 2 H(+) [RHEA:26426]
  L-glutamine + H2O = L-glutamate + NH4(+) [RHEA:15889]
  UTP + NH4(+) + ATP = CTP + ADP + phosphate + 2 H(+) [RHEA:16597]
